# Streptomycin biosynthesis - Serratia odorifera
KEGG pathway sof00521
Organism: Serratia odorifera (Prokaryotes > Bacteria > Enterobacteria > Serratia)
Genes are placed on KEGG's reference pathway by orthology. The organism may not use every step.
Class: Metabolism > Biosynthesis of other secondary metabolites

[dTDP-L-Rha biosynthesis, Glc-1P => dTDP-L-Rha (module M00793, partly present)]
1. D-Glucose 1-phosphate => dTDP-glucose. dTTP + D-Glucose 1-phosphate <=> Diphosphate + dTDP-glucose (R02328, EC 2.7.7.24). Catalysed by glucose-1-phosphate thymidylyltransferase: rmlA2 (NCTC11214_01912).
2. dTDP-glucose => dTDP-4-oxo-6-deoxy-D-glucose. dTDP-glucose <=> dTDP-4-oxo-6-deoxy-D-glucose + H2O (R06513, EC 4.2.1.46). Catalysed by dTDP-glucose 4,6-dehydratase: rffG_1 (NCTC11214_01911).
3. dTDP-4-oxo-6-deoxy-D-glucose => dTDP-4-dehydro-beta-L-rhamnose. Reaction R06514. No gene is listed for this step.
4. dTDP-4-dehydro-beta-L-rhamnose => dTDP-L-rhamnose. Reaction R02777. No gene is listed for this step.

[Further reactions]
D-Glucose 1-phosphate <=> D-Glucose 6-phosphate (R08639, EC 5.4.2.2). Catalysed by phosphoglucomutase: pgm (NCTC11214_05683).
1D-myo-Inositol 3-phosphate => myo-Inositol. 1D-myo-Inositol 3-phosphate + H2O <=> myo-Inositol + Orthophosphate (R01187, EC 3.1.3.25). Catalysed by myo-inositol-1(or 4)-monophosphatase: suhB_1 (NCTC11214_01747), suhB_2 (NCTC11214_03027).
myo-Inositol => 2,4,6/3,5-Pentahydroxycyclohexanone. myo-Inositol + NAD+ <=> 2,4,6/3,5-Pentahydroxycyclohexanone + NADH + H+ (R01183, EC 1.1.1.18). Catalysed by myo-inositol 2-dehydrogenase / D-chiro-inositol 1-dehydrogenase: iolG_1 (NCTC11214_01421), iolG_2 (NCTC11214_02456).
D-Glucose => D-Glucose 6-phosphate. ATP + D-Glucose <=> ADP + D-Glucose 6-phosphate (R00299, EC 2.7.1.2). Catalysed by glucokinase: glk (NCTC11214_03267).
